Organism: Trifolium pratense
Source: MapMan bin assignment (PLAZA 5.0)

Genes assigned to this bin (2):
- TPR.G14007
- TPR.G31315

MapMan bin: RNA biosynthesis > organelle machinery > RNA polymerase activities > plastid-encoded RNA polymerase (PEP) complex > regulatory co-factor components > component TAC17
Identifier: 15.6.1.2.3.7
Parent bin: RNA biosynthesis > organelle machinery > RNA polymerase activities > plastid-encoded RNA polymerase (PEP) complex > regulatory co-factor components
